Ergosterol biosynthesis in Colletotrichum musicola

Class: Steroid metabolism. Proteins placed by automatic annotation (unreviewed entries).

Other members. Genes: CMUS01_10496 (A0A8H6N909)
